A KEGG organism pathway
Organism: Cephus cinctus (wheat stem sawfly) (Eukaryotes > Animals > Insects > Hymenoptera)
Derived from the reference map by orthology, which does not show that the pathway is active here.

## Reactions
- Malonyl-[acp] methyl ester => 3-Ketoglutaryl-[acp] methyl ester. Malonyl-[acp] methyl ester + Malonyl-[acyl-carrier protein] <=> 3-Ketoglutaryl-[acp] methyl ester + CO2 + Acyl-carrier protein (R10115, EC 2.3.1.179). Catalysed by 3-oxoacyl-[acyl-carrier-protein] synthase II: 107272145.
- Glutaryl-[acp] methyl ester => 3-Ketopimeloyl-[acp] methyl ester. Glutaryl-[acp] methyl ester + Malonyl-[acyl-carrier protein] <=> 3-Ketopimeloyl-[acp] methyl ester + CO2 + Acyl-carrier protein (R10119, EC 2.3.1.179). Catalysed by 3-oxoacyl-[acyl-carrier-protein] synthase II: 107272145.
- Biotin => Biotinyl-5'-AMP. ATP + Biotin <=> Diphosphate + Biotinyl-5'-AMP (R01074, EC 6.3.4.10, 6.3.4.11, 6.3.4.15, 6.3.4.9). Catalysed by biotin---protein ligase: Hcs (107265728).
- Biotinyl-5'-AMP => Holo-[carboxylase]. Biotinyl-5'-AMP + Apo-[carboxylase] <=> AMP + Holo-[carboxylase] (R05145, EC 6.3.4.10, 6.3.4.11, 6.3.4.15, 6.3.4.9). Catalysed by biotin---protein ligase: Hcs.

Name of this pathway: Biotin metabolism - Cephus cinctus (wheat stem sawfly)
KEGG pathway ccin00780
Class: Metabolism > Metabolism of cofactors and vitamins
